EMBL GEMs Haemophilus haemoglobinophilus CCUG 3714: Lipopolysaccharide Biosynthesis / Recycling
Organism: Haemophilus haemoglobinophilus CCUG 3714
39 reactions and 33 genes.
The model file names no subsystems; reactions are grouped by the subsystem or pathway that their identifiers have in BiGG, VMH, KEGG or MetaCyc, so a group may be only a fragment of its pathway.

1. KDO(2)-lipid IV A transport via ABC system (periplasm to extracellular)
   ATP [cytosol] + H2O [cytosol] + KDO(2)-lipid IV(A) [periplasm] -> ADP [cytosol] + H+ [cytosol] + Phosphate [cytosol] + KDO(2)-lipid IV(A) [extracellular space]
   Genes: WP_078217497.1 and WP_078217498.1 and WP_078217636.1 and WP_078218943.1 and WP_078218954.1

2. 3-deoxy -D-manno-octulosonic -acid 8-phosphate synthase, EC 2.5.1.55
   D-Arabinose 5-phosphate + H2O + Phosphoenolpyruvate -> 3-Deoxy-D-manno-octulosonate 8-phosphate + Phosphate  (cytosol)
   Genes: WP_078217556.1

3. 3-deoxy-manno-octulosonate-8-phosphatase, EC 3.1.3.45
   H2O + 3-Deoxy-D-manno-octulosonate 8-phosphate -> 3-Deoxy-D-manno-2-octulosonate + Phosphate  (cytosol)
   Genes: WP_078217659.1

4. 3-deoxy-manno-octulosonate cytidylyltransferase, EC 2.7.7.38
   CTP + 3-Deoxy-D-manno-2-octulosonate -> CMP-3-deoxy-D-manno-octulosonate + Diphosphate  (cytosol)
   Genes: WP_078218822.1

5. 3-deoxy-D-manno-octulosonic acid transferase, EC 2.4.99.12
   CMP-3-deoxy-D-manno-octulosonate + 2,3,2'3'-Tetrakis(beta-hydroxymyristoyl)-D-glucosaminyl-1,6-beta-D-glucosamine 1,4'-bisphosphate -> CMP + H+ + KDO-lipid IV(A)  (cytosol)
   Genes: WP_078219019.1

6. 3-deoxy-D-manno-octulosonic acid transferase, EC 2.4.99.13
   CMP-3-deoxy-D-manno-octulosonate + KDO-lipid IV(A) -> CMP + H+ + KDO(2)-lipid IV(A)  (cytosol)
   Genes: WP_078219019.1

7. Endotoxin Synthesis (lauroyl transferase), EC 2.3.1.241
   Dodecanoyl-ACP (n-C12:0ACP) + KDO(2)-lipid IV(A) -> Acyl carrier protein + KDO(2)-lipid IV(A) with laurate  (cytosol)
   Genes: WP_078218250.1

8. UDP-N-acetylglucosamine acyltransferase, EC 2.3.1.129
   (R)-3-Hydroxytetradecanoyl-[acyl-carrier protein] + UDP-N-acetyl-D-glucosamine <-> Acyl carrier protein + UDP-3-O-(3-hydroxytetradecanoyl)-N-acetylglucosamine  (cytosol)
   Genes: WP_078218227.1 or (WP_078217960.1 and WP_078218227.1)

9. UDP-3-O-acetylglucosamine deacetylase, EC 3.5.1.108
   H2O + UDP-3-O-(3-hydroxytetradecanoyl)-N-acetylglucosamine -> Acetate + UDP-3-O-(3-hydroxytetradecanoyl)-D-glucosamine  (cytosol)
   Genes: WP_078218003.1

10. UDP-3-O-(3-hydroxymyristoyl)glucosamine acyltransferase, EC 2.3.1.191
   (R)-3-Hydroxytetradecanoyl-[acyl-carrier protein] + UDP-3-O-(3-hydroxytetradecanoyl)-D-glucosamine -> Acyl carrier protein + H+ + UDP-2,3-bis(3-hydroxytetradecanoyl)glucosamine  (cytosol)
   Genes: WP_078218620.1

11. Lipid A disaccaride synthase, EC 2.4.1.182
   2,3-Bis(3-hydroxytetradecanoyl)-beta-D-glucosaminyl 1-phosphate + UDP-2,3-bis(3-hydroxytetradecanoyl)glucosamine -> H+ + Lipid A Disaccharide + UDP  (cytosol)
   Genes: WP_078218226.1

12. Tetraacyldisaccharide 4'kinase, EC 2.7.1.130
   ATP + Lipid A Disaccharide -> ADP + H+ + 2,3,2'3'-Tetrakis(beta-hydroxymyristoyl)-D-glucosaminyl-1,6-beta-D-glucosamine 1,4'-bisphosphate  (cytosol)
   Genes: WP_078218820.1

13. UDP-sugar hydrolase, EC 3.6.1.54
   H2O + UDP-2,3-bis(3-hydroxytetradecanoyl)glucosamine -> 2 H+ + 2,3-Bis(3-hydroxytetradecanoyl)-beta-D-glucosaminyl 1-phosphate + UMP  (cytosol)
   Genes: WP_078218580.1

14. Endotoxin Synthesis (myristoyl transferase), EC 2.3.1.243
   KDO(2)-lipid IV(A) with laurate + Myristoyl-ACP (n-C14:0ACP) -> Acyl carrier protein + KDO(2)-lipid (A)  (cytosol)
   Genes: WP_078218902.1

15. Heptosyltransferase I (LPS core synthesis), EC 2.4
   ADP-L-glycero-D-manno-heptose + KDO(2)-lipid (A) -> ADP + H+ + Heptosyl-kdo2-lipidA  (cytosol)
   Genes: WP_078218369.1

16. Heptosyltransferase II (LPS core synthesis), EC 2
   ADP-L-glycero-D-manno-heptose + Heptosyl-kdo2-lipidA -> ADP + H+ + Heptosyl-heptosyl-kdo2-lipidA  (cytosol)
   Genes: WP_078218370.1

17. Glucosyltransferase (LPS core synthesis) (glucosyl-(1->4Hep1)-heptosyl-(1->3)-heptosyl-(1->5)-kdo2-lipidA)
   Heptosyl-heptosyl-kdo2-lipidA + UDPglucose -> H+ + UDP + Glucosyl-heptosyl-heptosyl-kdo2-lipidA  (cytosol)
   Genes: WP_078219453.1

18. Heptosyltransferase (LPS core synthesis) (heptosyl-(1->3Hep2)-glucosyl-(1->4Hep1)-heptosyl-(1->3)-heptosyl-(1->5)-kdo2-lipidA)
   ADP-L-glycero-D-manno-heptose + Glucosyl-heptosyl-heptosyl-kdo2-lipidA -> ADP + H+ + Heptosyl-glucosyl-heptosyl-heptosyl-kdo2-lipidA  (cytosol)

19. Geobacter metallireucens modelified lipid A transport via ABC system (periplasm)
   ATP [cytosol] + H2O [cytosol] + Heptosyl-glucosyl-heptosyl-heptosyl-kdo2-lipidA [cytosol] -> ADP [cytosol] + H+ [cytosol] + Phosphate [cytosol] + Heptosyl-glucosyl-heptosyl-heptosyl-kdo2-lipidA [periplasm]
   Genes: WP_078219016.1

20. 4-amino-4-deoxy-L-arabinotransferase (LPS lipid A modification, periplasmic face of membrane))
   Undecaprenyl phosphate-4-amino-4-deoxy-L-arabinose + Heptosyl-glucosyl-heptosyl-heptosyl-kdo2-lipidA -> Undecaprenyl phosphate + 4-Amino-4-deoxy-L-arabinose modified core oligosaccharide lipid A (G. metallireducens, variant 1)  (periplasm)

21. G. metallireducens core lipid A transport via ABC system (periplasm to extracellular)
   ATP [cytosol] + H2O [cytosol] + 4-Amino-4-deoxy-L-arabinose modified core oligosaccharide lipid A (G. metallireducens, variant 1) [periplasm] -> ADP [cytosol] + H+ [cytosol] + Phosphate [cytosol] + 4-Amino-4-deoxy-L-arabinose modified core oligosaccharide lipid A (G. metallireducens, variant 1) [extracellular space]

22. Undecaprenyl phosphate transport (cytoplasm to periplasm)
   Undecaprenyl phosphate [periplasm] -> Undecaprenyl phosphate [cytosol]

23. Lipid A transport via ABC system (periplasm)
   ATP [cytosol] + H2O [cytosol] + KDO(2)-lipid (A) [cytosol] -> ADP [cytosol] + H+ [cytosol] + Phosphate [cytosol] + KDO(2)-lipid (A) [periplasm]
   Genes: WP_078218407.1 or WP_078219016.1

24. Lipid A transport via ABC system (periplasm to extracellular)
   ATP [cytosol] + H2O [cytosol] + KDO(2)-lipid (A) [periplasm] -> ADP [cytosol] + H+ [cytosol] + Phosphate [cytosol] + KDO(2)-lipid (A) [extracellular space]
   Genes: WP_078217497.1 and WP_078217498.1 and WP_078217636.1 and WP_078218943.1 and WP_078218954.1

25. Phosphoethanolamine transferase (c-C16:1)
   KDO(2)-lipid (A) + Phosphatidylethanolamine (dihexadec-9enoyl, n-C16:1) -> 1,2-Diacyl-sn-glycerol (dihexadec-9-enoyl, n-C16:1) + Phosphoethanolamine KDO(2)-lipid (A)  (periplasm)
   Genes: WP_078218584.1 or WP_078218585.1

26. Phosphoethanolamine lipid A transport via ABC system (periplasm to extracellular)
   ATP [cytosol] + H2O [cytosol] + Phosphoethanolamine KDO(2)-lipid (A) [periplasm] -> ADP [cytosol] + H+ [cytosol] + Phosphate [cytosol] + Phosphoethanolamine KDO(2)-lipid (A) [extracellular space]
   Genes: WP_078217497.1 and WP_078217498.1 and WP_078217636.1 and WP_078218943.1 and WP_078218954.1

27. Phosphoethanolamine transferase (c-C16:1)
   KDO(2)-lipid (A) + Phosphatidylethanolamine (dioctadec-11-enoyl, n-C18:1) -> 1,2-Diacyl-sn-glycerol (dioctadec-11-enoyl, n-C18:1) + Phosphoethanolamine KDO(2)-lipid (A)  (periplasm)
   Genes: WP_078218584.1 or WP_078218585.1

28. Endotoxin Synthesis (palmitoleoyl ACP)
   Cis-hexadec-9-enoyl-[acyl-carrier protein] (n-C16:1) + KDO(2)-lipid IV(A) -> Acyl carrier protein + KDO(2)-lipid IV(A) with palmitoleoyl  (cytosol)

29. Endotoxin Synthesis (myristoyl transferase)
   KDO(2)-lipid IV(A) with palmitoleoyl + Myristoyl-ACP (n-C14:0ACP) -> Acyl carrier protein + Cold adapted KDO(2)-lipid (A)  (cytosol)
   Genes: WP_078218902.1

30. Lipid (cold) A transport via ABC system (periplasm)
   ATP [cytosol] + H2O [cytosol] + Cold adapted KDO(2)-lipid (A) [cytosol] -> ADP [cytosol] + H+ [cytosol] + Phosphate [cytosol] + Cold adapted KDO(2)-lipid (A) [periplasm]
   Genes: WP_078218407.1

31. Cold lipid A transport via ABC system (periplasm to extracellular)
   ATP [cytosol] + H2O [cytosol] + Cold adapted KDO(2)-lipid (A) [periplasm] -> ADP [cytosol] + H+ [cytosol] + Phosphate [cytosol] + Cold adapted KDO(2)-lipid (A) [extracellular space]
   Genes: WP_078217497.1 and WP_078217498.1 and WP_078217636.1 and WP_078218943.1 and WP_078218954.1

32. Sedoheptulose 7-phosphate isomerase, EC 5.3.1.28
   Sedoheptulose 7-phosphate -> D-Glycero-D-manno-heptose 7-phosphate  (cytosol)
   Genes: WP_078218637.1 or WP_078219077.1 or WP_078219193.1

33. D-glycero-D-manno-heptose 7-phosphate kinase
   ATP + D-Glycero-D-manno-heptose 7-phosphate -> ADP + D-Glycero-D-manno-heptose 1,7-bisphosphate + H+  (cytosol)
   Genes: WP_078218251.1

34. D-glycero-D-manno-heptose 1,7-bisphosphate phosphatase
   D-Glycero-D-manno-heptose 1,7-bisphosphate + H2O -> D-Glycero-D-manno-heptose 1-phosphate + Phosphate  (cytosol)
   Genes: WP_078218076.1

35. D-glycero-D-manno-hepose 1-phosphate adenyltransferase, EC 2.7.7.70
   ATP + D-Glycero-D-manno-heptose 1-phosphate + H+ -> ADP-D-glycero-D-manno-heptose + Diphosphate  (cytosol)
   Genes: WP_078218251.1

36. ADP-D-glycero-D-manno-heptose epimerase, EC 5.1.3.20
   ADP-D-glycero-D-manno-heptose -> ADP-L-glycero-D-manno-heptose  (cytosol)
   Genes: WP_078218487.1 or WP_078219582.1

37. UDP-glucuronate C-4'' decarboxylase, EC 1.1.1.305
   NAD+ + UDP-D-glucuronate -> CO2 + NADH + UDP-4-keto-pyranose  (cytosol)

38. UDP-4''-ketopentose:UDP-4-amino-4-deoxy-L-arabinose aminotransferase, EC 2.6.1.87
   L-Glutamate + UDP-4-keto-pyranose <-> 2-Oxoglutarate + Uridine 5''-diphospho-{beta}-4-deoxy-4-amino-L-arabinose  (cytosol)
   Genes: WP_078219089.1

39. Transport (cytoplasm to periplasm)
   Undecaprenyl phosphate-4-amino-4-deoxy-L-arabinose [cytosol] -> Undecaprenyl phosphate-4-amino-4-deoxy-L-arabinose [periplasm]